ecModel_batch_curated (Yeast-Species-GEMs, ec_Lachancea_thermotolerans_GEM): Arginine and proline metabolism
Organism: Lachancea thermotolerans
41 reactions and 18 genes.

- acetaldehyde + H2O + NAD -> acetate + 2 H+ + NADH in the mitochondrion. aldehyde dehydrogenase (acetylaldehyde, NAD) (EC 1.2.1.5), encoded by ALD4.
- acetaldehyde + H2O + NADP(+) -> acetate + 2 H+ + NADPH in the mitochondrion. aldehyde dehydrogenase (acetylaldehyde, NADP) (EC 1.2.1.5), encoded by ALD5 or ALD4.
- H2O + indol-3-ylacetaldehyde + NAD -> 2 H+ + indole-3-acetate + NADH in the mitochondrion. aldehyde dehydrogenase (indole-3-acetaldehyde, NAD) (EC 1.2.1.5), encoded by ALD4.
- H2O + indol-3-ylacetaldehyde + NADP(+) -> 2 H+ + indole-3-acetate + NADPH in the mitochondrion. aldehyde dehydrogenase (indole-3-acetaldehyde, NADP) (EC 1.2.1.5), encoded by ALD5 or ALD4.
- 4-aminobutanal + H2O + NAD -> gamma-aminobutyrate + 2 H+ + NADH in the mitochondrion. Aminobutyraldehyde dehydrogenase (EC 1.2.1.5), encoded by ALD4.
- cytosine + H+ + H2O -> ammonium + uracil in the cytoplasm. cytosine deaminase (EC 3.5.4.1), encoded by FCY1.
- H2O + N(1)-acetylspermine + oxygen -> 3-aminopropanal + hydrogen peroxide + N(1)-acetylspermidine in the cytoplasm. poylamine oxidase (EC 1.5.3.17), encoded by FMS1.
- H2O + N(1)-acetylspermidine + oxygen -> 3-aminopropanal + hydrogen peroxide + N-acetylputrescine in the cytoplasm. polyamine oxidase (EC 1.5.3.17), encoded by FMS1.
- H+ + S-adenosyl-L-methionine + 0.0001634 prot_C5DIP2 -> CO2 + S-adenosylmethioninamine in the cytoplasm. adenosylmethionine decarboxylase (No1), encoded by SPE2.
- putrescine + S-adenosylmethioninamine -> 5'-S-methyl-5'-thioadenosine + H+ + spermidine in the cytoplasm. spermidine synthase (EC 2.5.1.16), encoded by SPE3.
- S-adenosylmethioninamine + spermidine -> 5'-S-methyl-5'-thioadenosine + H+ + spermine in the cytoplasm. spermine synthase (EC 2.5.1.22), encoded by SPE4.
- H2O + oxygen + spermine -> 3-aminopropanal + hydrogen peroxide + spermidine in the cytoplasm. poylamine oxidase (EC 1.5.3.17), encoded by FMS1.
- H2O + L-arginine + 0.0010288 prot_C5DGY9 -> ornithine + urea in the cytoplasm. arginase (No1), encoded by CAR1.
- H+ + ornithine -> CO2 + putrescine in the cytoplasm. ornithine decarboxylase (EC 4.1.1.17), encoded by SPE1.
- 2-oxoglutarate + ornithine + 2.8534e-06 prot_C5DFL2 -> L-glutamate + L-glutamic 5-semialdehyde in the cytoplasm. ornithine transaminase (No1), encoded by CAR2.
- ATP + L-glutamate -> ADP + L-gamma-glutamyl phosphate in the cytoplasm. glutamate 5-kinase (EC 2.7.2.11), encoded by PRO1.
- H+ + L-gamma-glutamyl phosphate + NADPH -> L-glutamic 5-semialdehyde + NADP(+) + phosphate in the cytoplasm. glutamate-5-semialdehyde dehydrogenase (EC 1.2.1.41), encoded by PRO2.
- acetaldehyde + H2O + NADP(+) -> acetate + 2 H+ + NADPH in the cytoplasm. aldehyde dehydrogenase (acetaldehyde, NADP) (EC 1.2.1.4), encoded by ALD6.
- H2O + indol-3-ylacetaldehyde + NADP(+) -> 2 H+ + indole-3-acetate + NADPH in the cytoplasm. aldehyde dehydrogenase (indole-3-acetaldehyde, NADP) (EC 1.2.1.4), encoded by ALD6.
- L-glutamate + oxaloacetate -> pmet_r_0216_REV in the cytoplasm. aspartate transaminase (reversible) (arm), encoded by AAT2 or AAT1.
- 4.8393e-07 prot_C5DGC6 + pmet_r_0216_REV -> 2-oxoglutarate + L-aspartate in the cytoplasm. aspartate transaminase (reversible) (No1), encoded by AAT2.
- 2-oxoglutarate + L-aspartate -> pmet_r_0216 in the cytoplasm. aspartate transaminase (arm), encoded by AAT2 or AAT1.
- pmet_r_0216 + 8.6266e-07 prot_C5DGC6 -> L-glutamate + oxaloacetate in the cytoplasm. aspartate transaminase (No1), encoded by AAT2.
- pmet_r_0216 + 8.6266e-07 prot_C5DGI0 -> L-glutamate + oxaloacetate in the cytoplasm. aspartate transaminase (No2), encoded by AAT1.
- 2-oxoglutarate + erythro-4-hydroxy-L-glutamic acid + 8.6266e-07 prot_C5DGC6 -> 4-hydroxy-2-oxoglutarate + L-glutamate in the cytoplasm. L-erythro-4-hydroxyglutamate:2-oxoglutarate aminotransferase (No1), encoded by AAT2.
- 4.8393e-07 prot_C5DGI0 + pmet_r_0216_REV -> 2-oxoglutarate + L-aspartate in the cytoplasm. aspartate transaminase (reversible) (No2), encoded by AAT1.
- 1-pyrroline-3-hydroxy-5-carboxylic acid + 2 H+ + NADPH + 4.0026e-07 prot_C5DJQ4 -> L-proline + NADP(+) in the cytoplasm. L-hydroxyproline reductase (NADP) (No1), encoded by PRO3.
- FAD [mitochondrion] + L-proline [mitochondrion] + 8.2919e-06 prot_C5DMU1 [cytoplasm] -> 1-pyrroline-5-carboxylate [mitochondrion] + FADH2 [mitochondrion]. proline oxidase (NAD) (No1), encoded by PUT1.
- 1-pyrroline-5-carboxylate [mitochondrion] + 2 H2O [mitochondrion] + NAD [mitochondrion] + 0.00018519 prot_C5DM60 [cytoplasm] -> H+ [mitochondrion] + L-glutamate [mitochondrion] + NADH [mitochondrion]. 1-pyrroline-5-carboxylate dehydrogenase (No1), encoded by PUT2.
- L-glutamate [mitochondrion] + oxaloacetate [mitochondrion] + 4.8393e-07 prot_C5DGI0 [cytoplasm] -> 2-oxoglutarate [mitochondrion] + L-aspartate [mitochondrion]. aspartate transaminase (No1), encoded by AAT1.
- 2-oxoglutarate [mitochondrion] + erythro-4-hydroxy-L-glutamic acid [mitochondrion] + 8.6266e-07 prot_C5DGI0 [cytoplasm] -> 4-hydroxy-2-oxoglutarate [mitochondrion] + L-glutamate [mitochondrion]. L-erythro-4-hydroxyglutamate:2-oxoglutarate aminotransferase (No1), encoded by AAT1.
- H+ [mitochondrion] + L-glutamate [mitochondrion] + NADH [mitochondrion] + 0.00018519 prot_C5DM60 [cytoplasm] -> 1-pyrroline-5-carboxylate [mitochondrion] + 2 H2O [mitochondrion] + NAD [mitochondrion]. 1-pyrroline-5-carboxylate dehydrogenase (reversible) (No1), encoded by PUT2.
- 1-pyrroline-5-carboxylate + 2 H+ + NADPH + 4.0026e-07 prot_C5DJQ4 -> L-proline + NADP(+) in the cytoplasm. pyrroline-5-carboxylate reductase (No1), encoded by PRO3.
- 2-oxoglutarate [peroxisome] + L-aspartate [peroxisome] + 8.6266e-07 prot_C5DGC6 [cytoplasm] -> L-glutamate [peroxisome] + oxaloacetate [peroxisome]. aspartate transaminase (No1), encoded by AAT2.
- 3-(4-hydroxyphenyl)pyruvate [peroxisome] + L-glutamate [peroxisome] + 4.1459e-07 prot_C5DGC6 [cytoplasm] -> 2-oxoglutarate [peroxisome] + L-tyrosine [peroxisome]. tyrosine transaminase (No1), encoded by AAT2.
- 2-oxoglutarate [peroxisome] + erythro-4-hydroxy-L-glutamic acid [peroxisome] + 8.6266e-07 prot_C5DGC6 [cytoplasm] -> 4-hydroxy-2-oxoglutarate [peroxisome] + L-glutamate [peroxisome]. L-erythro-4-hydroxyglutamate:2-oxoglutarate aminotransferase (No1), encoded by AAT2.
- L-glutamate [peroxisome] + oxaloacetate [peroxisome] + 4.8393e-07 prot_C5DGC6 [cytoplasm] -> 2-oxoglutarate [peroxisome] + L-aspartate [peroxisome]. aspartate transaminase (reversible) (No1), encoded by AAT2.
- 1-pyrroline-3-hydroxy-5-carboxylic acid [mitochondrion] + 2 H2O [mitochondrion] + NAD [mitochondrion] + 0.00018519 prot_C5DM60 [cytoplasm] -> erythro-4-hydroxy-L-glutamic acid [mitochondrion] + H+ [mitochondrion] + NADH [mitochondrion]. L-1-pyrroline-3-hydroxy-5-carboxylate dehydrogenase (No1), encoded by PUT2.
- erythro-4-hydroxy-L-glutamic acid [mitochondrion] + H+ [mitochondrion] + NADH [mitochondrion] + 0.00018519 prot_C5DM60 [cytoplasm] -> 1-pyrroline-3-hydroxy-5-carboxylic acid [mitochondrion] + 2 H2O [mitochondrion] + NAD [mitochondrion]. L-1-pyrroline-3-hydroxy-5-carboxylate dehydrogenase (reversible) (No1), encoded by PUT2.
- erythro-4-hydroxy-L-glutamic acid [mitochondrion] + 2 H+ [mitochondrion] + NADH [mitochondrion] + 0.00018519 prot_C5DM60 [cytoplasm] -> H2O [mitochondrion] + L-4-hydroxyglutamic semialdehyde [mitochondrion] + NAD [mitochondrion]. L-4-hydroxyglutamate semialdehyde dehydrogenase (reversible) (No1), encoded by PUT2.
- H2O [mitochondrion] + L-4-hydroxyglutamic semialdehyde [mitochondrion] + NAD [mitochondrion] + 0.00018519 prot_C5DM60 [cytoplasm] -> erythro-4-hydroxy-L-glutamic acid [mitochondrion] + 2 H+ [mitochondrion] + NADH [mitochondrion]. L-4-hydroxyglutamate semialdehyde dehydrogenase (No1), encoded by PUT2.

Genes: ALD6, ALD4, ALD5, FCY1, PRO1, PRO2, SPE1, FMS1, SPE3, SPE4, PUT2, SPE2, CAR1, AAT2, AAT1, PRO3, CAR2, PUT1